Organism: Dickeya poaceiphila. Proteins placed by automatic annotation (unreviewed entries).

Sub-pathway: 2,5-dioxopentanoate from D-glucarate
Step 1 of 2: glucarate dehydratase (EC 4.2.1.40). Genes: gudD (Dpoa569_0000801, A0A5B8I321)
  D-glucarate = 5-dehydro-4-deoxy-D-glucarate + H2O [RHEA:14573]

Pathway: D-glucarate degradation (carbohydrate acid metabolism) in Dickeya poaceiphila.
